KBase model GCF_000183665.1: Phenylalanine, tyrosine and tryptophan biosynthesis
Organism: Candidatus Liberibacter solanacearum CLso-ZC1
11 reactions and 1 gene.
The model file names no subsystems; reactions are grouped by the subsystem or pathway that their identifiers have in BiGG, VMH, KEGG or MetaCyc, so a group may be only a fragment of its pathway.

- H2O + Phosphoenolpyruvate + D-Erythrose4-phosphate → Phosphate + DAHP in the cytosol. Phosphoenolpyruvate:D-erythrose-4-phosphate C-(1-carboxyvinyl)transferase (phosphate hydrolysing, 2-carboxy-2-oxoethyl-forming) (EC 2.5.1.54, 4.1.2.15), no gene assigned.
- DAHP → Phosphate + 5-Dehydroquinate in the cytosol. 2-Dehydro-3-deoxy-D-arabino-heptonate 7-phosphate phosphate-lyase (cyclyzing) (EC 4.2.3.4), no gene assigned.
- 5-Dehydroquinate → H2O + 3-Dehydroshikimate in the cytosol. 3-Dehydroquinate hydro-lyase (EC 4.2.1.10), no gene assigned.
- 3-Dehydroshikimate → H2O + Protocatechuate in the cytosol. 3-Dehydroshikimate hydro-lyase (EC 4.2.1.118), no gene assigned.
- NADPH + H+ + 3-Dehydroshikimate → NADP + Shikimate in the cytosol. Shikimate:NADP+ 3-oxidoreductase (EC 1.1.1.25, 1.1.1.282), no gene assigned.
- ATP + Shikimate → ADP + H+ + 3-phosphoshikimate in the cytosol. ATP:shikimate 3-phosphotransferase (EC 2.7.1.71), no gene assigned.
- Phosphoenolpyruvate + 3-phosphoshikimate ⇌ Phosphate + 5-O--1-Carboxyvinyl-3-phosphoshikimate in the cytosol. Phosphoenolpyruvate:3-phosphoshikimate 5-O-(1-carboxyvinyl)-transferase (EC 2.5.1.19), encoded by CKC_RS01670.
- 5-O--1-Carboxyvinyl-3-phosphoshikimate → Phosphate + Chorismate in the cytosol. 5-O-(1-Carboxyvinyl)-3-phosphoshikimate phosphate-lyase (chorismate-forming) (EC 4.2.3.5), no gene assigned.
- Anthranilate + PRPP → PPi + H+ + N-5-phosphoribosyl-anthranilate in the cytosol. N-(5-Phospho-D-ribosyl)anthranilate:pyrophosphate phosphoribosyl-transferase (EC 2.4.2.18), no gene assigned.
- N-5-phosphoribosyl-anthranilate → 1-(2-carboxyphenylamino)-1-deoxyribulose 5-phosphate in the cytosol. N-(5-Phospho-beta-D-ribosyl)anthranilate ketol-isomerase (EC 5.3.1.24), no gene assigned.
- H+ + 1-(2-carboxyphenylamino)-1-deoxyribulose 5-phosphate → H2O + CO2 + Indoleglycerol phosphate in the cytosol. 1-(2-Carboxyphenylamino)-1-deoxy-D-ribulose-5-phosphate carboxy-lyase(cyclizing) (EC 4.1.1.48), no gene assigned.